Starch and sucrose metabolism in Eubacterium aggregans SR12
Subsystem of EMBL GEMs Eubacterium aggregans SR12, a genome-scale metabolic model of Eubacterium aggregans SR12. It holds 5 reactions and 4 genes.
The model file names no subsystems; reactions are grouped by the subsystem or pathway that their identifiers have in BiGG, VMH, KEGG or MetaCyc, so a group may be only a fragment of its pathway.

- H2O + Cellobiose -> 2 D-Glucose in the cytosol. Beta-glucosidase (EC 3.2.1.74), encoded by WP_090304500.1.
- ATP + H2O + Cellobiose -> ADP + D-Glucose 6-phosphate + D-Glucose + H+ in the cytosol. Beta-glucoside kinase, encoded by WP_090305650.1.
- H2O + Alpha,alpha'-Trehalose 6-phosphate -> D-Fructose + D-Glucose 6-phosphate in the cytosol. Beta-fructofuranosidase, encoded by WP_090303989.1.
- H2O + Maltose 6'-phosphate -> D-Glucose 6-phosphate + D-Glucose in the cytosol. Maltose 6  phosphate glucosidase (EC 3.2.1.122), encoded by WP_090303989.1.
- H2O + Maltose -> 2 D-Glucose in the cytosol. Alpha glucosidase (EC 3.2.1.20), encoded by WP_090306908.1.